# IGS.gm_18_00206 targets

Organism: Chlorella variabilis NC64A
Source: PlantRegMap
Method: promoter scan with the factor's binding motif, no further support

Genes with the motif in their promoter (79):
estExt_fgenesh3_kg.C_20010, estExt_fgenesh3_pg.C_160099, estExt_fgenesh3_pg.C_220018, estExt_fgenesh3_pg.C_260003, estExt_fgenesh3_pg.C_290026, estExt_fgenesh3_pg.C_370016, estExt_fgenesh3_pm.C_180015, estExt_Genewise1.C_170137, estExt_Genewise1.C_2210001, estExt_Genewise1.C_290015, estExt_Genewise1.C_40323, estExt_Genewise1Plus.C_10591, estExt_Genewise1Plus.C_160106, estExt_Genewise1Plus.C_290013, e_gw1.11.387.1, e_gw1.12.246.1, e_gw1.12.33.1, e_gw1.13.22.1, e_gw1.4.364.1, e_gw1.7.244.1, fgenesh3_pg.C_scaffold_1000336, fgenesh3_pg.C_scaffold_12000174, fgenesh3_pg.C_scaffold_14000165, fgenesh3_pg.C_scaffold_2000014, fgenesh3_pg.C_scaffold_2000026,
fgenesh3_pg.C_scaffold_2000202, fgenesh3_pg.C_scaffold_7000248, gw1.14.493.1, gw1.32.103.1, gw1.4.457.1, gw1.5.601.1, gw1.7.194.1, IGS.gm_11_00025, IGS.gm_11_00173, IGS.gm_12_00132, IGS.gm_12_00246, IGS.gm_13_00054, IGS.gm_13_00175, IGS.gm_15_00221, IGS.gm_15_00238, IGS.gm_16_00074, IGS.gm_19_00018, IGS.gm_19_00124, IGS.gm_19_00127, IGS.gm_1_00500, IGS.gm_1_00708, IGS.gm_20_00054, IGS.gm_20_00243, IGS.gm_21_00075, IGS.gm_21_00076,
IGS.gm_22_00131, IGS.gm_23_00021, IGS.gm_23_00022, IGS.gm_23_00118, IGS.gm_24_00017, IGS.gm_24_00113, IGS.gm_253_00001, IGS.gm_2_00024, IGS.gm_2_00183, IGS.gm_2_00184, IGS.gm_2_00565, IGS.gm_2_00598, IGS.gm_33_00063, IGS.gm_34_00071, IGS.gm_37_00045, IGS.gm_3_00270, IGS.gm_4_00574, IGS.gm_5_00001, IGS.gm_5_00162, IGS.gm_5_00383, IGS.gm_5_00594, IGS.gm_7_00515, IGS.gm_7_00516, IGS.gm_7_00527, IGS.gm_8_00457,
IGS.gm_9_00211, IGS.gm_9_00275, IGS.gm_9_00276, IGS.gm_9_00308
